GDP-L-fucose biosynthesis via de novo pathway in Bradyrhizobium sacchari

Class: Nucleotide-sugar biosynthesis. Proteins placed by automatic annotation (unreviewed entries).

Sub-pathway: GDP-L-fucose from GDP-alpha-D-mannose
Step 2 of 2: GDP-L-fucose synthase (EC 1.1.1.271). Genes: fcl (FBZ95_106157, A0A560IJI8), fcl (FBZ95_109197, A0A560JMS7)
  GDP-beta-L-fucose + NADP(+) = GDP-4-dehydro-alpha-D-rhamnose + NADPH + H(+) [RHEA:18885]
